Histidine metabolism - Helicobacter cinaedi PAGU611
KEGG pathway hcp00340
Organism: Helicobacter cinaedi PAGU611 (Prokaryotes > Bacteria > Campylobacterota > Helicobacter)
Projected from a reference pathway through KEGG orthologs, so not all of it need apply to this organism.
Class: Metabolism > Amino acid metabolism

[Histidine biosynthesis, PRPP => histidine (module M00026, complete in this genome)]
Step 1: 5-Phospho-alpha-D-ribose 1-diphosphate <=> 1-(5-Phospho-D-ribosyl)-ATP. 1-(5-Phospho-D-ribosyl)-ATP + Diphosphate <=> ATP + 5-Phospho-alpha-D-ribose 1-diphosphate (R01071, EC 2.4.2.17). Catalysed by ATP phosphoribosyltransferase: hisG (HCN_0726).
Step 2: 1-(5-Phospho-D-ribosyl)-ATP => Phosphoribosyl-AMP. 1-(5-Phospho-D-ribosyl)-ATP + H2O <=> Phosphoribosyl-AMP + Diphosphate (R04035, EC 3.6.1.31). Catalysed by phosphoribosyl-AMP cyclohydrolase / phosphoribosyl-ATP pyrophosphohydrolase: hisI (HCN_0636).
Step 3: Phosphoribosyl-AMP => 5-(5-Phospho-D-ribosylaminoformimino)-1-(5-phosphoribosyl)-imidazole-4-carboxamide. Phosphoribosyl-AMP + H2O <=> 5-(5-Phospho-D-ribosylaminoformimino)-1-(5-phosphoribosyl)-imidazole-4-carboxamide (R04037, EC 3.5.4.19). Catalysed by phosphoribosyl-AMP cyclohydrolase / phosphoribosyl-ATP pyrophosphohydrolase: hisI.
Step 4: 5-(5-Phospho-D-ribosylaminoformimino)-1-(5-phosphoribosyl)-imidazole-4-carboxamide <=> N-(5'-Phospho-D-1'-ribulosylformimino)-5-amino-1-(5''-phospho-D-ribosyl)-4-imidazolecarboxamide (R04640, EC 5.3.1.16). Catalysed by phosphoribosylformimino-5-aminoimidazole carboxamide ribotide isomerase: hisA (HCN_0347).
Step 5: N-(5'-Phospho-D-1'-ribulosylformimino)-5-amino-1-(5''-phospho-D-ribosyl)-4-imidazolecarboxamide => D-erythro-1-(Imidazol-4-yl)glycerol 3-phosphate. N-(5'-Phospho-D-1'-ribulosylformimino)-5-amino-1-(5''-phospho-D-ribosyl)-4-imidazolecarboxamide + L-Glutamine <=> D-erythro-1-(Imidazol-4-yl)glycerol 3-phosphate + 1-(5'-Phosphoribosyl)-5-amino-4-imidazolecarboxamide + L-Glutamate (R04558, EC 4.3.2.10). Catalysed by imidazole glycerol-phosphate synthase subunit HisF: hisF (HCN_2063); imidazole glycerol-phosphate synthase subunit HisH: hisH (HCN_1496).
Step 6: D-erythro-1-(Imidazol-4-yl)glycerol 3-phosphate => 3-(Imidazol-4-yl)-2-oxopropyl phosphate. D-erythro-1-(Imidazol-4-yl)glycerol 3-phosphate <=> 3-(Imidazol-4-yl)-2-oxopropyl phosphate + H2O (R03457, EC 4.2.1.19). Catalysed by imidazoleglycerol-phosphate dehydratase: hisB (HCN_1958).
Step 7: 3-(Imidazol-4-yl)-2-oxopropyl phosphate <=> L-Histidinol phosphate. L-Histidinol phosphate + 2-Oxoglutarate <=> 3-(Imidazol-4-yl)-2-oxopropyl phosphate + L-Glutamate (R03243, EC 2.6.1.9). Catalysed by histidinol-phosphate aminotransferase: hisC (HCN_0314).
Step 8: L-Histidinol phosphate => L-Histidinol. L-Histidinol phosphate + H2O <=> L-Histidinol + Orthophosphate (R03013, EC 3.1.3.15). Catalysed by histidinol-phosphatase (PHP family): HCN_0872.
Step 9: L-Histidinol => L-Histidinal. L-Histidinol + NAD+ <=> L-Histidinal + NADH + H+ (R03012, EC 1.1.1.23). Catalysed by histidinol dehydrogenase: hisD (HCN_0879).
Step 10: L-Histidinal => L-Histidine. L-Histidinal + H2O + NAD+ <=> L-Histidine + NADH + H+ (R01163, EC 1.1.1.23). Catalysed by histidinol dehydrogenase: hisD.

[Modules complete in this genome]
Histidine biosynthesis, PRPP => histidine (M00026)
